A KEGG organism pathway
Organism: Caldicellulosiruptor acetigenus 6A (Prokaryotes > Bacteria > other Bacillota > Caldicellulosiruptor)
The steps and any description are KEGG's general ones. This genome's genes are matched to them by orthology.

Reaction sequence 1:
(1) L-Aspartate => 4-Phospho-L-aspartate. ATP + L-Aspartate <=> ADP + 4-Phospho-L-aspartate (R00480, EC 2.7.2.4). Catalysed by aspartate kinase: Calla_1594.
(2) 4-Phospho-L-aspartate => L-Aspartate 4-semialdehyde. L-Aspartate 4-semialdehyde + Orthophosphate + NADP+ <=> 4-Phospho-L-aspartate + NADPH + H+ (R02291, EC 1.2.1.11). Catalysed by aspartate-semialdehyde dehydrogenase: Calla_0546.
(3) L-Aspartate 4-semialdehyde <=> L-Homoserine. L-Homoserine + NAD+ <=> L-Aspartate 4-semialdehyde + NADH + H+ (R01773, EC 1.1.1.3). Catalysed by homoserine dehydrogenase: Calla_1592. Alternatively: L-Homoserine + NADP+ <=> L-Aspartate 4-semialdehyde + NADPH + H+ (R01775, EC 1.1.1.3). Catalysed by homoserine dehydrogenase: Calla_1592.
(4) L-Homoserine => O-Phospho-L-homoserine. ATP + L-Homoserine <=> ADP + O-Phospho-L-homoserine (R01771, EC 2.7.1.39). Catalysed by homoserine kinase: Calla_1593.
(5) O-Phospho-L-homoserine => L-Threonine. O-Phospho-L-homoserine + H2O <=> L-Threonine + Orthophosphate (R01466, EC 4.2.3.1). Catalysed by threonine synthase: Calla_1743.

Reaction sequence 2 (genes listed for only part of it):
(1) 3-Phospho-D-glycerate <=> 3-Phosphonooxypyruvate. 3-Phospho-D-glycerate + NAD+ <=> 3-Phosphonooxypyruvate + NADH + H+ (R01513, EC 1.1.1.95). Catalysed by D-3-phosphoglycerate dehydrogenase / 2-oxoglutarate reductase: Calla_1906.
(2) 3-Phosphonooxypyruvate <=> O-Phospho-L-serine. Reaction R04173. No gene is listed for this step.
(3) O-Phospho-L-serine => L-Serine. O-Phospho-L-serine + H2O <=> L-Serine + Orthophosphate (R00582, EC 3.1.3.3). Catalysed by phosphoserine phosphatase: Calla_0710.

Further reactions:
* Glycine <=> L-Serine. 5,10-Methylenetetrahydrofolate + Glycine + H2O <=> Tetrahydrofolate + L-Serine (R00945, EC 2.1.2.1). Catalysed by glycine hydroxymethyltransferase: Calla_0477.
* Glycine <=> L-2-Amino-3-oxobutanoic acid. Acetyl-CoA + Glycine <=> CoA + L-2-Amino-3-oxobutanoic acid (R00371, EC 2.3.1.29). Catalysed by glycine C-acetyltransferase: Calla_1988.
* L-Serine => L-Tryptophan. L-Serine + Indoleglycerol phosphate <=> L-Tryptophan + D-Glyceraldehyde 3-phosphate + H2O (R02722, EC 4.2.1.20). Catalysed by tryptophan synthase alpha chain: Calla_1103; tryptophan synthase beta chain: Calla_1104; tryptophan synthase beta chain: Calla_2360.
* D-Glycerate => 2-Phospho-D-glycerate. D-Glycerate + ATP <=> 2-Phospho-D-glycerate + ADP (R08572, EC 2.7.1.165). Catalysed by glycerate 2-kinase: Calla_1862.
* 2-Phospho-D-glycerate <=> 3-Phospho-D-glycerate (R01518, EC 5.4.2.12). Catalysed by 2,3-bisphosphoglycerate-independent phosphoglycerate mutase: Calla_0775.

Compounds on the reference map, across all species:
CO2; Ammonia; Pyruvate; Glycine; Glyoxylate; L-Aspartate; L-Serine; L-Tryptophan; L-Cysteine; Tetrahydrofolate; 2-Oxobutanoate; Choline; 5,10-Methylenetetrahydrofolate; Hydroxypyruvate; L-Threonine; 3-Phospho-D-glycerate; Sarcosine; D-Glycerate; L-Homoserine; Creatine; 5-Aminolevulinate; L-Aspartate 4-semialdehyde; Methylglyoxal; Betaine aldehyde; Guanidinoacetate; 2-Phospho-D-glycerate; Betaine; D-Serine; 1,3-Diaminopropane; O-Phospho-L-serine; N,N-Dimethylglycine; O-Phospho-L-homoserine; [Protein]-S8-aminomethyldihydrolipoyllysine; Aminoacetone; Lipoylprotein; L-Cystathionine; Phosphatidylserine; Dihydrolipoylprotein; 4-Phospho-L-aspartate; (R)-1-Aminopropan-2-ol; 3-Phosphonooxypyruvate; L-2,4-Diaminobutanoate; L-2-Amino-3-oxobutanoic acid; L-Allothreonine; Ectoine; N(gamma)-Acetyldiaminobutyrate; 5-Hydroxyectoine; N(alpha)-Acetyl-L-2,4-diaminobutyrate; (2S,3S)-2-Acetamido-3-hydroxy-4-aminobutyrate; 4-Amino-L-allothreonine

The pathway described above: Glycine, serine and threonine metabolism - Caldicellulosiruptor acetigenus 6A
KEGG pathway clc00260
Class: Metabolism > Amino acid metabolism

Serine is derived from 3-phospho-D-glycerate, an intermediate of glycolysis, and glycine is derived from serine. Threonine is an essential amino acid, which animals cannot synthesize. In bacteria and plants, threonine is derived from aspartate.

Modules complete in this genome:
* Threonine biosynthesis, aspartate => homoserine => threonine (M00018)

Related pathways:
* Glycolysis / Gluconeogenesis; Citrate cycle (TCA cycle); Purine metabolism; Alanine, aspartate and glutamate metabolism; Cysteine and methionine metabolism; Valine, leucine and isoleucine biosynthesis; Lysine biosynthesis; Arginine and proline metabolism; Cyanoamino acid metabolism; D-Amino acid metabolism; Glycerophospholipid metabolism; Sphingolipid metabolism; Pyruvate metabolism; Glyoxylate and dicarboxylate metabolism; Propanoate metabolism; Methane metabolism; Porphyrin metabolism; Sulfur metabolism
